Organism: Xenorhabdus szentirmaii DSM 16338. Proteins placed by automatic annotation (unreviewed entries).

Sub-pathway: IMP from hypoxanthine
Step 1 of 1: hypoxanthine phosphoribosyltransferase (EC 2.4.2.8). Genes: hpt (XSR1_190015, W1IXY6)
  IMP + diphosphate = hypoxanthine + 5-phospho-alpha-D-ribose 1-diphosphate [RHEA:17973]
  GMP + diphosphate = guanine + 5-phospho-alpha-D-ribose 1-diphosphate [RHEA:25424]

Sub-pathway: IMP from inosine
Step 1 of 1: inosine kinase (EC 2.7.1.73). Genes: gsk (XSR1_30085, W1J021)
  guanosine + ATP = GMP + ADP + H(+) [RHEA:27710]
  inosine + ATP = IMP + ADP + H(+) [RHEA:21140]

Pathway: IMP biosynthesis via salvage pathway (purine metabolism) in Xenorhabdus szentirmaii DSM 16338.
